Organism: Populus trichocarpa
Source: PlantRegMap
Method: promoter scan with the factor's binding motif, no further support

Genes with the motif in their promoter (420):
Potri.009G119100, Potri.007G046500, Potri.001G170000, Potri.019G098800, Potri.012G113800, Potri.011G141000, Potri.002G065900, Potri.001G299500, Potri.006G194600, Potri.001G105600, Potri.001G302700, Potri.010G158600, Potri.006G166500, Potri.008G204800, Potri.001G397200, Potri.010G120000, Potri.013G077100, Potri.005G212200, Potri.015G079900, Potri.001G299200, Potri.010G024200, Potri.001G332100, Potri.008G054100, Potri.001G024800, Potri.001G056600,
Potri.001G445400, Potri.009G067400, Potri.017G082600, Potri.001G061200, Potri.001G265300, Potri.005G194100, Potri.001G427400, Potri.007G140900, Potri.007G058100, Potri.T172000, Potri.003G150800, Potri.007G075000, Potri.014G005000, Potri.001G101800, Potri.005G228800, Potri.005G042600, Potri.002G039500, Potri.003G153300, Potri.019G018200, Potri.001G040800, Potri.008G081800, Potri.011G048400, Potri.014G040500, Potri.018G033700, Potri.009G046300,
Potri.011G098500, Potri.001G429900, Potri.001G005800, Potri.005G008900, Potri.005G124000, Potri.011G025900, Potri.T153000, Potri.009G007500, Potri.006G010000, Potri.015G134400, Potri.008G170800, Potri.004G132400, Potri.013G058300, Potri.012G127200, Potri.005G159000, Potri.005G141600, Potri.008G192800, Potri.T066700, Potri.012G111500, Potri.016G072500, Potri.008G117100, Potri.003G018400, Potri.001G462000, Potri.T147300, Potri.001G170700,
Potri.003G049800, Potri.014G034900, Potri.010G103300, Potri.003G141500, Potri.009G119700, Potri.008G212200, Potri.013G145800, Potri.005G107300, Potri.019G090400, Potri.010G210900, Potri.009G010200, Potri.T178700, Potri.017G119000, Potri.003G035400, Potri.008G125500, Potri.013G043100, Potri.007G061700, Potri.019G029900, Potri.003G029300, Potri.015G138300, Potri.002G201700, Potri.012G060500, Potri.001G209300, Potri.005G104200, Potri.003G055700,
Potri.017G141400, Potri.005G255300, Potri.017G035600, Potri.002G093500, Potri.002G227400, Potri.017G147300, Potri.016G130700, Potri.006G212400, Potri.T003800, Potri.015G027700, Potri.005G030500, Potri.004G144400, Potri.016G104500, Potri.009G141800, Potri.015G024700, Potri.006G009500, Potri.010G121600, Potri.008G007500, Potri.004G049600, Potri.004G084300, Potri.017G083700, Potri.005G143400, Potri.003G010700, Potri.018G125700, Potri.005G113800,
Potri.T120300, Potri.014G152800, Potri.011G116300, Potri.003G152700, Potri.011G002400, Potri.008G222600, Potri.010G161600, Potri.001G379700, Potri.001G390300, Potri.001G423300, Potri.016G131400, Potri.003G217500, Potri.009G145900, Potri.018G094700, Potri.009G142300, Potri.002G147600, Potri.008G166600, Potri.013G153900, Potri.014G122000, Potri.014G169200, Potri.T134400, Potri.003G012800, Potri.014G102300, Potri.001G046800, Potri.015G071200,
Potri.008G127800, Potri.004G117400, Potri.001G248100, Potri.011G152600, Potri.T017100, Potri.003G087300, Potri.001G116800, Potri.003G010900, Potri.002G067300, Potri.003G006000, Potri.003G154600, Potri.T107600, Potri.009G045700, Potri.014G169300, Potri.003G015600, Potri.002G210700, Potri.003G019400, Potri.003G072900, Potri.005G159500, Potri.006G227500, Potri.010G245900, Potri.005G222300, Potri.003G017300, Potri.014G140300, Potri.001G241500,
Potri.011G154200, Potri.001G396000, Potri.002G147900, Potri.001G257800, Potri.005G045400, Potri.001G199000, Potri.T175300, Potri.010G111000, Potri.T166400, Potri.001G268300, Potri.013G148200, Potri.010G248000, Potri.005G235000, Potri.019G059300, Potri.005G224800, Potri.001G292300, Potri.011G027300, Potri.003G040800, Potri.017G043000, Potri.001G447200, Potri.016G131600, Potri.015G085800, Potri.002G195600, Potri.009G143400, Potri.016G067200,
Potri.001G127900, Potri.002G079700, Potri.011G079600, Potri.003G165300, Potri.004G003200, Potri.005G253700, Potri.013G145300, Potri.010G077500, Potri.011G049100, Potri.005G216900, Potri.004G158800, Potri.006G012200, Potri.014G176400, Potri.009G059300, Potri.002G053700, Potri.010G186300, Potri.001G204900, Potri.005G037400, Potri.007G085200, Potri.001G038700, Potri.002G121100, Potri.010G192600, Potri.013G106700, Potri.011G107100, Potri.003G215600,
Potri.012G093000, Potri.011G107200, Potri.006G009600, Potri.011G117900, Potri.011G107000, Potri.002G193800, Potri.004G233700, Potri.019G078400, Potri.005G158900, Potri.006G090700, Potri.006G182800, Potri.001G093800, Potri.003G001300, Potri.002G145800, Potri.013G156500, Potri.004G113600, Potri.019G036900, Potri.003G046200, Potri.018G069600, Potri.014G092900, Potri.016G017000, Potri.005G123000, Potri.003G117000, Potri.014G159100, Potri.017G099700,
Potri.011G146600, Potri.011G100900, Potri.015G025100, Potri.019G067100, Potri.003G031300, Potri.006G021100, Potri.016G051500, Potri.001G383600, Potri.017G071700, Potri.017G092400, Potri.007G108300, Potri.002G124200, Potri.002G137300, Potri.001G061000, Potri.003G139700, Potri.T171900, Potri.004G206800, Potri.017G088700, Potri.001G126400, Potri.T059300, Potri.T115800, Potri.009G045100, Potri.008G109700, Potri.007G106400, Potri.006G211000,
Potri.012G049000, Potri.018G111000, Potri.017G147500, Potri.006G187700, Potri.018G136900, Potri.002G098400, Potri.T152100, Potri.013G145700, Potri.013G111800, Potri.001G201200, Potri.013G120800, Potri.005G144100, Potri.015G024500, Potri.012G133100, Potri.016G016400, Potri.005G177100, Potri.007G127300, Potri.T175000, Potri.018G084600, Potri.008G225600, Potri.009G142000, Potri.017G071000, Potri.010G133700, Potri.005G144200, Potri.013G150700,
Potri.001G224400, Potri.018G057000, Potri.001G397600, Potri.009G071700, Potri.001G039200, Potri.006G017200, Potri.003G066800, Potri.T003900, Potri.010G245800, Potri.015G024800, Potri.009G104900, Potri.010G105700, Potri.006G035500, Potri.012G086500, Potri.009G033600, Potri.008G029800, Potri.003G172100, Potri.003G003400, Potri.003G016800, Potri.001G411500, Potri.015G024400, Potri.002G090600, Potri.005G178700, Potri.002G125400, Potri.002G132300,
Potri.016G007500, Potri.015G135400, Potri.017G112800, Potri.013G099400, Potri.013G112500, Potri.009G074100, Potri.001G329800, Potri.017G019000, Potri.T084300, Potri.004G091800, Potri.014G110900, Potri.003G147000, Potri.016G041400, Potri.015G130000, Potri.001G061800, Potri.003G037800, Potri.010G043800, Potri.005G242500, Potri.010G253500, Potri.001G321500, Potri.017G111300, Potri.018G027300, Potri.T045500, Potri.018G129700, Potri.005G103400,
Potri.017G136400, Potri.005G027000, Potri.006G024000, Potri.017G152800, Potri.010G180900, Potri.019G083000, Potri.003G070200, Potri.005G103200, Potri.007G086600, Potri.016G073800, Potri.019G092100, Potri.001G377400, Potri.003G079700, Potri.006G036500, Potri.012G040900, Potri.016G091700, Potri.017G042800, Potri.T089400, Potri.001G174600, Potri.001G357400, Potri.019G020500, Potri.006G181400, Potri.009G095600, Potri.014G076900, Potri.001G298700,
Potri.012G136800, Potri.004G093600, Potri.004G162900, Potri.002G063900, Potri.013G144000, Potri.T168700, Potri.011G109800, Potri.004G054100, Potri.012G074400, Potri.015G081100, Potri.004G131500, Potri.014G158100, Potri.009G169100, Potri.008G102400, Potri.001G215000, Potri.001G118300, Potri.004G108500, Potri.003G004200, Potri.011G049000, Potri.019G080700, Potri.002G251900, Potri.012G051900, Potri.004G054700, Potri.010G139500, Potri.T114900,
Potri.005G087100, Potri.002G197800, Potri.T081800, Potri.016G084600, Potri.005G043000, Potri.004G059000, Potri.003G066600, Potri.011G031000, Potri.013G000700, Potri.002G080400, Potri.017G133600, Potri.009G167800, Potri.011G130700, Potri.005G154200, Potri.003G029400, Potri.005G143600, Potri.003G184800, Potri.005G143500, Potri.017G070400, Potri.014G115600

Regulon: Potri.006G117700 targets
